MapMan bin: Secondary metabolism > terpenoids > mevalonate pathway > 3-hydroxy-3-methylglutaryl-CoA reductase
Species: Populus trichocarpa
Database: MapMan bin assignment (PLAZA 5.0)
Identifier: 9.1.1.3
Parent bin: Secondary metabolism > terpenoids > mevalonate pathway

Genes assigned to this bin (6):
LOC18098173, LOC7463352, LOC7474548, LOC7480368, LOC7489052, LOC7494728
